Organism: Petrocella atlantisensis. Proteins placed by automatic annotation (unreviewed entries).

Sub-pathway: UMP from uracil
Step 1 of 1: uracil phosphoribosyltransferase (EC 2.4.2.9). Genes: upp (PATL70BA_1986, A0A3P7RYP3)
  UMP + diphosphate = 5-phospho-alpha-D-ribose 1-diphosphate + uracil [RHEA:13017]

Sub-pathway: UMP from uridine
Step 1 of 1: uridine/cytidine kinase (EC 2.7.1.48). Genes: udk (PATL70BA_2226, A0A3P7RZM1)
  uridine + ATP = UMP + ADP + H(+) [RHEA:16825]
  cytidine + ATP = CMP + ADP + H(+) [RHEA:24674]

Pathway: UMP biosynthesis via salvage pathway (pyrimidine metabolism) in Petrocella atlantisensis.
